Cell cycle organisation > mitosis and meiosis > meiotic recombination > DNA strand exchange > DMC1-recruitment protein (BRCA2)
Dioscorea dumetorum, MapMan bin assignment (PLAZA 5.0)

Identifier: 13.3.5.4.2
Parent bin: Cell cycle organisation > mitosis and meiosis > meiotic recombination > DNA strand exchange

Genes assigned to this bin (2):
- DDU110G0006
- DDU256G0483
